Organism: Desulfovibrio subterraneus. Proteins placed by automatic annotation (unreviewed entries).

Sub-pathway: L-homoserine from L-aspartate
Step 1 of 3: aspartate kinase (EC 2.7.2.4). Genes: DSM101010T_23570 (A0A7J0BL97)
  L-aspartate + ATP = 4-phospho-L-aspartate + ADP [RHEA:23776]
Step 2 of 3: aspartate-semialdehyde dehydrogenase (EC 1.2.1.11). Genes: asd (DSM101010T_07290, A0A7J0BH01)
  L-aspartate 4-semialdehyde + phosphate + NADP(+) = 4-phospho-L-aspartate + NADPH + H(+) [RHEA:24284]
Step 3 of 3: homoserine dehydrogenase (EC 1.1.1.3). Genes: hom (DSM101010T_28940, A0A7J0BLL6)
  L-homoserine + NADP(+) = L-aspartate 4-semialdehyde + NADPH + H(+) [RHEA:15761]

Sub-pathway: L-methionine from L-homocysteine (MetH route)
Step 1 of 1: methionine synthase (EC 2.1.1.13). Genes: DSM101010T_25130 (A0A7J0BKP1)
  (6S)-5-methyl-5,6,7,8-tetrahydrofolate + L-homocysteine = (6S)-5,6,7,8-tetrahydrofolate + L-methionine [RHEA:11172]

Sub-pathway: O-acetyl-L-homoserine from L-homoserine
Step 1 of 1: homoserine O-acetyltransferase (EC 2.3.1.31). Genes: metX (DSM101010T_12080, A0A7J0BGI6)
  L-homoserine + acetyl-CoA = O-acetyl-L-homoserine + CoA [RHEA:13701]

Pathway: L-methionine biosynthesis via de novo pathway (amino-acid biosynthesis) in Desulfovibrio subterraneus.
